inosine 5'-phosphate degradation in Hypericibacter adhaerens
Subsystem of Hypericibacter-adhaerens (paromita98/RECONSTRUCTION-OF-GENOME-SCALE-METABOLIC-MODEL), a genome-scale metabolic model of Hypericibacter adhaerens. It holds 30 reactions and 9 genes.

1. Adenosine 5'-monophosphate phosphohydrolase (rxn00132_c0), EC 3.1.3.5
   H2O + AMP -> Phosphate + Adenosine  (cytosol)

2. Adenosine:phosphate alpha-D-ribosyltransferase (rxn01138_c0), EC 2.4.2.1
   Phosphate + Adenosine <-> Adenine + Ribose 1-phosphate  (cytosol)

3. Deoxyadenosine:orthophosphate ribosyltransferase (rxn01859_c0), EC 2.4.2.1
   Phosphate + Deoxyadenosine <-> Adenine + deoxyribose-1-phosphate  (cytosol)

4. Deoxyguanosine:orthophosphate ribosyltransferase (rxn01446_c0), EC 2.4.2.1
   Phosphate + Deoxyguanosine <-> Guanine + deoxyribose-1-phosphate  (cytosol)

5. guanosine:phosphate alpha-D-ribosyltransferase (rxn01548_c0), EC 2.4.2.1
   Phosphate + Guanosine <-> Ribose 1-phosphate + Guanine  (cytosol)

6. inosine:phosphate alpha-D-ribosyltransferase (rxn01358_c0), EC 2.4.2.1
   Phosphate + Inosine <-> Ribose 1-phosphate + HYXN  (cytosol)

7. hypoxanthine:NAD+ oxidoreductase (rxn01297_c0), EC 1.17.1.4, 1.1.1.204
   H2O + NAD + HYXN <-> H+ + NADH + XAN  (cytosol)
   Genes: NZ_CP042582_1_1151240_1148940 or NZ_CP042582_1_1694357_1692051 or NZ_CP042582_1_2359249_2361531 or NZ_CP042582_1_2788819_2791149 or NZ_CP042582_1_2986664_2988814 or NZ_CP042582_1_3311165_3313336 or NZ_CP042582_1_3789757_3791976 or NZ_CP042582_1_5147440_5145137

8. xanthine:NAD+ oxidoreductase (rxn01522_c0), EC 1.17.1.4, 1.1.1.204
   H2O + NAD + XAN <-> H+ + NADH + Urate  (cytosol)
   Genes: NZ_CP042582_1_1151240_1148940 or NZ_CP042582_1_1694357_1692051 or NZ_CP042582_1_2359249_2361531 or NZ_CP042582_1_2788819_2791149 or NZ_CP042582_1_2986664_2988814 or NZ_CP042582_1_3311165_3313336 or NZ_CP042582_1_3789757_3791976 or NZ_CP042582_1_5147440_5145137

9. Deoxyinosine:orthophosphate ribosyltransferase (rxn01985_c0), EC 2.4.2.1
   Phosphate + Deoxyinosine <-> HYXN + deoxyribose-1-phosphate  (cytosol)

10. deoxyuridine:orthophosphate 2-deoxy-D-ribosyltransferase (rxn01799_c0), EC 2.4.2.1
   Phosphate + Deoxyuridine <-> Uracil + deoxyribose-1-phosphate  (cytosol)

11. purine-nucleoside:phosphate ribosyltransferase (rxn01684_c0), EC 2.4.2.1
   Phosphate + Nebularine <-> Ribose 1-phosphate + Purine  (cytosol)

12. Cytidine-5'-monophosphate phosphohydrolase (rxn00363_c0), EC 3.1.3.5
   H2O + CMP -> Phosphate + Cytidine  (cytosol)

13. Uridine 5'-monophosphate phosphohydrolase (rxn00708_c0), EC 3.1.3.5
   H2O + UMP -> Phosphate + Uridine  (cytosol)

14. Inosine 5'-monophosphate phosphohydrolase (rxn00831_c0), EC 3.1.3.5
   H2O + IMP -> Phosphate + Inosine  (cytosol)

15. IMP:NAD+ oxidoreductase (rxn00834_c0), EC 1.1.1.205, 1.2.1.14
   H2O + NAD + IMP <-> H+ + NADH + XMP  (cytosol)
   Genes: NZ_CP042582_1_3702865_3701423

16. Xanthosine 5'-phosphate phosphohydrolase (rxn01961_c0), EC 3.1.3.5
   H2O + XMP -> Phosphate + Xanthosine  (cytosol)

17. Xanthosine:orthophosphate ribosyltransferase (rxn01649_c0), EC 2.4.2.1
   Phosphate + Xanthosine -> Ribose 1-phosphate + XAN  (cytosol)

18. Guanosine 5'-monophosphate phosphohydrolase (rxn00913_c0), EC 3.1.3.5
   H2O + GMP -> Phosphate + Guanosine  (cytosol)

19. Thymidylate 5'-phosphohydrolase (rxn01145_c0), EC 3.1.3.5
   H2O + dTMP -> Phosphate + Thymidine  (cytosol)

20. 2'-Deoxycytidine 5'-monophosphate phosphohydrolase (rxn01218_c0), EC 3.1.3.5
   H2O + dCMP -> Phosphate + Deoxycytidine  (cytosol)

21. 2'-Deoxyguanosine 5'-monophosphate phosphohydrolase (rxn01445_c0), EC 3.1.3.5
   H2O + dGMP -> Phosphate + Deoxyguanosine  (cytosol)

22. 2'-Deoxyadenosine 5'-monophosphate phosphohydrolase (rxn01507_c0), EC 3.1.3.5
   H2O + dAMP -> Phosphate + Deoxyadenosine  (cytosol)

23. 2'-Deoxyuridine 5'-monophosphate phosphohydrolase (rxn01521_c0), EC 3.1.3.5
   H2O + dUMP -> Phosphate + Deoxyuridine  (cytosol)

24. Nicotinamide ribonucleotide phosphohydrolase (rxn01670_c0), EC 3.1.3.5
   H2O + Nicotinamide ribonucleotide -> Phosphate + N-Ribosylnicotinamide  (cytosol)

25. N-Ribosylnicotinamide:orthophosphate ribosyltransferase (rxn01646_c0), EC 2.4.2.1
   Phosphate + N-Ribosylnicotinamide -> H+ + Nicotinamide + Ribose 1-phosphate  (cytosol)

26. Nicotinate D-ribonucleotide phosphohydrolase (rxn02400_c0), EC 3.1.3.5
   H2O + Nicotinate ribonucleotide -> Phosphate + Nicotinate D-ribonucleoside  (cytosol)

27. Nicotinate D-ribonucleoside:orthophosphate ribosyltransferase (rxn01647_c0), EC 2.4.2.1
   Phosphate + Nicotinate D-ribonucleoside -> H+ + Ribose 1-phosphate + Niacin  (cytosol)

28. 5'-ribonucleotide phosphohydrolase (rxn05050_c0), EC 3.1.3.5
   H2O + 5'-Ribonucleotide -> Phosphate + H+ + Ribonucleoside  (cytosol)

29. 5'-nucleotidase (dIMP) (rxn09010_c0), EC 3.1.3.5
   H2O + dIMP -> Phosphate + Deoxyinosine  (cytosol)

30. 6-thioinosine 5'-monophosphate:NAD+ oxidoreductase (rxn11768_c0), EC 1.1.1.205, 1.2.1.14
   H2O + NAD + 6-Thioinosine 5'-monophosphate <-> H+ + NADH + 6-Thioxanthine 5'-monophosphate  (cytosol)
   Genes: NZ_CP042582_1_3702865_3701423